Mismatch repair - Owenweeksia hongkongensis
KEGG pathway oho03430
Organism: Owenweeksia hongkongensis (Prokaryotes > Bacteria > Bacteroidota > Owenweeksia)
Genes are placed on KEGG's reference pathway by orthology. The organism may not use every step.
Class: Genetic Information Processing > Replication and repair

DNA mismatch repair (MMR) is a highly conserved biological pathway that plays a key role in maintaining genomic stability. MMR corrects DNA mismatches generated during DNA replication, thereby preventing mutations from becoming permanent in dividing cells. MMR also suppresses homologous recombination and was recently shown to play a role in DNA damage signaling. Defects in MMR are associated with genome-wide instability, predisposition to certain types of cancer including HNPCC, resistance to certain chemotherapeutic agents, and abnormalities in meiosis and sterility in mammalian systems. The Escherichia coli MMR pathway has been extensively studied and is well characterized. In E. coli, the mismatch-activated MutS-MutL-ATP complex licenses MutH to incise the nearest unmethylated GATC sequence. UvrD and an exonuclease generate a gap. This gap is filled by pol III and DNA ligase. The GATC sites are then methylated by Dam. Several human MMR proteins have been identified based on their homology to E. coli MMR proteins. These include human homologs of MutS and MutL. Although E. coli MutS and MutL proteins are homodimers, human MutS and MutL homologs are heterodimers. The role of hemimethylated dGATC sites as a signal for strand discrimination is not conserved from E. coli to human. Human MMR is presumed to be nick-directed in vivo, and is thought to discriminate daughter and template strands using a strand-specific nick.

## Genes
  Oweho_2986: DNA mismatch repair protein MutS [K03555]
  Oweho_2223: mismatch repair ATPase (MutS family) [K07456]
  Oweho_1137: DNA mismatch repair protein MutL [K03572]
  Oweho_3052: DNA/RNA helicase, superfamily I [K03657; EC 5.6.2.4]
  Oweho_2751: single-stranded-DNA-specific exonuclease RecJ [K07462; EC 3.1.-.-]
  Oweho_0234: single stranded DNA-binding protein [K03111]
  Oweho_3002: single stranded DNA-binding protein [K03111]
  Oweho_1356: DNA-directed DNA polymerase III PolC [K02337; EC 2.7.7.7]
  Oweho_3182: DNA-directed DNA polymerase III PolC [K02337; EC 2.7.7.7]
  Oweho_1583: DNA polymerase III, beta subunit [K02338; EC 2.7.7.7]
  Oweho_0559: DNA polymerase III, subunit gamma/tau [K02343; EC 2.7.7.7]
  Oweho_1296: DNA polymerase III, delta subunit [K02340; EC 2.7.7.7]
  Oweho_2345: DNA polymerase III, gamma/tau subunit [K02341; EC 2.7.7.7]
  Oweho_0401: exonuclease, DNA polymerase III, epsilon subunit family [K02342; EC 2.7.7.7]
  Oweho_0997: DNA polymerase III epsilon subunit-like 3'-5' exonuclease [K02342; EC 2.7.7.7]
  Oweho_1595: exonuclease, DNA polymerase III, epsilon subunit family [K02342; EC 2.7.7.7]
  Oweho_0750: DNA ligase, NAD-dependent [K01972; EC 6.5.1.2]
